# Biotin metabolism - Mesorhizobium mediterraneum
KEGG pathway mmei00780
Organism: Mesorhizobium mediterraneum (Prokaryotes > Bacteria > Alphaproteobacteria > Mesorhizobium)
Derived from the reference map by orthology, which does not show that the pathway is active here.
Class: Metabolism > Metabolism of cofactors and vitamins

Biotin (vitamin H or vitamin B7) is the essential cofactor of biotin-dependent carboxylases, such as pyruvate carboxylase and acetyl-CoA carboxylase. Mammals cannot synthesize biotin, while in bacteria, fungi, and plants it is synthesized from pimelate thioester through different pathways. In E. coli and many organisms, pimelate thioester is derived from malonyl-ACP. The pathway starts with the methylation to malonyl-ACP methyl ester, followed by the fatty acid chain elongation cycle to form pimeloyl-ACP methyl ester, which is then demethylated to form pimeloyl-ACP. Pimeloyl-ACP is converted to biotin through the final four steps in the biotin bicyclic ring assembly, which are conserved among biotin-producing organisms. In B. subtilis, biotin is derived from pimeloyl-ACP formed by oxidative cleavage of long-chain acyl-ACPs. Some bacteria synthesize biotin from pimeloyl-CoA derived from pimelate. Biotin is covalently attached to biotin-dependent carboxylase by biotin protein ligase, also known as holocarboxylase synthase in mammals, to form an active holocarboxylase. After degradation of the biotinylated carboxylase into biocytin, it is further degraded by biotinidase to release free biotin, which is recycled in holocarboxylase synthesis. Biotin is catabolized by beta-oxidation of the valeric acid side chain or oxidation of sulfur in the heterocyclic ring.

Biotin biosynthesis, pimeloyl-ACP/CoA => biotin (module M00123, complete in this genome)
1. Pimeloyl-[acyl-carrier protein] => 8-Amino-7-oxononanoate. Pimeloyl-[acyl-carrier protein] + L-Alanine <=> 8-Amino-7-oxononanoate + Acyl-carrier protein + CO2 (R10124, EC 2.3.1.47). Catalysed by 8-amino-7-oxononanoate synthase: LRP31_10915.
2. New starting compound: Pimeloyl-CoA => 8-Amino-7-oxononanoate. Pimeloyl-CoA + L-Alanine <=> 8-Amino-7-oxononanoate + CoA + CO2 (R03210, EC 2.3.1.47). Catalysed by 8-amino-7-oxononanoate synthase: LRP31_10915.
3. 8-Amino-7-oxononanoate => 7,8-Diaminononanoate. S-Adenosyl-L-methionine + 8-Amino-7-oxononanoate <=> S-Adenosyl-4-methylthio-2-oxobutanoate + 7,8-Diaminononanoate (R03231, EC 2.6.1.62). Catalysed by adenosylmethionine---8-amino-7-oxononanoate aminotransferase: LRP31_10905.
4. 7,8-Diaminononanoate => Dethiobiotin. ATP + 7,8-Diaminononanoate + CO2 <=> ADP + Orthophosphate + Dethiobiotin (R03182, EC 6.3.3.3). Catalysed by dethiobiotin synthetase: bioD (LRP31_10910).
5. Dethiobiotin => Biotin. Dethiobiotin + Sulfur donor + 2 S-Adenosyl-L-methionine + 2 e- + 2 H+ <=> Biotin + 2 L-Methionine + 2 5'-Deoxyadenosine (R01078, EC 2.8.1.6). Catalysed by biotin synthase: bioB (LRP31_10920).

Pimeloyl-ACP biosynthesis, BioC-BioH pathway, malonyl-ACP => pimeloyl-ACP (module M00572, partly present)
1. Malonyl-[acyl-carrier protein] => Malonyl-[acp] methyl ester. Reaction R09543. No gene is listed for this step.
2. Malonyl-[acp] methyl ester => 3-Ketoglutaryl-[acp] methyl ester. Malonyl-[acp] methyl ester + Malonyl-[acyl-carrier protein] <=> 3-Ketoglutaryl-[acp] methyl ester + CO2 + Acyl-carrier protein (R10115, EC 2.3.1.179, 2.3.1.41). Catalysed by 3-oxoacyl-[acyl-carrier-protein] synthase I: fabB (LRP31_00085), LRP31_27485; 3-oxoacyl-[acyl-carrier-protein] synthase II: fabF (LRP31_04785), LRP31_18400, LRP31_18405, fabF (LRP31_26070).
3. 3-Ketoglutaryl-[acp] methyl ester => 3-Hydroxyglutaryl-[acp] methyl ester. 3-Ketoglutaryl-[acp] methyl ester + NADPH + H+ <=> 3-Hydroxyglutaryl-[acp] methyl ester + NADP+ (R10116, EC 1.1.1.100). Catalysed by 3-oxoacyl-[acyl-carrier protein] reductase: LRP31_10280, LRP31_12125, LRP31_12310, LRP31_12460, LRP31_14145, LRP31_15015, LRP31_15365, LRP31_16025, LRP31_16970, LRP31_19730, LRP31_21155, LRP31_23525, fabG (LRP31_26100), LRP31_31835, LRP31_15180.
4. 3-Hydroxyglutaryl-[acp] methyl ester => Enoylglutaryl-[acp] methyl ester. 3-Hydroxyglutaryl-[acp] methyl ester <=> Enoylglutaryl-[acp] methyl ester + H2O (R10117, EC 4.2.1.59). Catalysed by 3-hydroxyacyl-[acyl-carrier-protein] dehydratase: fabZ (LRP31_20360).
5. Enoylglutaryl-[acp] methyl ester => Glutaryl-[acp] methyl ester. Enoylglutaryl-[acp] methyl ester + NADPH + H+ <=> Glutaryl-[acp] methyl ester + NADP+ (R10118, EC 1.3.1.10). Catalysed by enoyl-[acyl-carrier protein] reductase I: fabI (LRP31_00090), fabI (LRP31_29240).
6. Glutaryl-[acp] methyl ester => 3-Ketopimeloyl-[acp] methyl ester. Glutaryl-[acp] methyl ester + Malonyl-[acyl-carrier protein] <=> 3-Ketopimeloyl-[acp] methyl ester + CO2 + Acyl-carrier protein (R10119, EC 2.3.1.179, 2.3.1.41). Catalysed by 3-oxoacyl-[acyl-carrier-protein] synthase I: fabB, LRP31_27485; 3-oxoacyl-[acyl-carrier-protein] synthase II: fabF, LRP31_18400, LRP31_18405.
7. 3-Ketopimeloyl-[acp] methyl ester => 3-Hydroxypimeloyl-[acp] methyl ester. 3-Ketopimeloyl-[acp] methyl ester + NADPH + H+ <=> 3-Hydroxypimeloyl-[acp] methyl ester + NADP+ (R10120, EC 1.1.1.100). Catalysed by 3-oxoacyl-[acyl-carrier protein] reductase: LRP31_10280, LRP31_12125, LRP31_12310, LRP31_12460, LRP31_14145, LRP31_15015, LRP31_15365, LRP31_16025, LRP31_16970, LRP31_19730, LRP31_21155, LRP31_23525, fabG, LRP31_31835, LRP31_15180.
8. 3-Hydroxypimeloyl-[acp] methyl ester => Enoylpimeloyl-[acp] methyl ester. 3-Hydroxypimeloyl-[acp] methyl ester <=> Enoylpimeloyl-[acp] methyl ester + H2O (R10121, EC 4.2.1.59). Catalysed by 3-hydroxyacyl-[acyl-carrier-protein] dehydratase: fabZ.
9. Enoylpimeloyl-[acp] methyl ester => Pimeloyl-[acyl-carrier protein] methyl ester. Enoylpimeloyl-[acp] methyl ester + NADPH + H+ <=> Pimeloyl-[acyl-carrier protein] methyl ester + NADP+ (R10122, EC 1.3.1.10). Catalysed by enoyl-[acyl-carrier protein] reductase I: fabI.
10. Pimeloyl-[acyl-carrier protein] methyl ester => Pimeloyl-[acyl-carrier protein]. Reaction R09725. No gene is listed for this step.

Further reactions
- 8-Amino-7-(carboxyamino)nonanoate => Dethiobiotin. 8-Amino-7-(carboxyamino)nonanoate + ATP <=> Dethiobiotin + ADP + Orthophosphate (R12934, EC 6.3.3.3). Catalysed by dethiobiotin synthetase: bioD.
- Biotin => Biotinyl-5'-AMP. ATP + Biotin <=> Diphosphate + Biotinyl-5'-AMP (R01074, EC 6.3.4.15). Catalysed by BirA family transcriptional regulator, biotin operon repressor / biotin---[acetyl-CoA-carboxylase] ligase: LRP31_17790.
- Biotinyl-5'-AMP => Holo-[carboxylase]. Biotinyl-5'-AMP + Apo-[carboxylase] <=> AMP + Holo-[carboxylase] (R05145, EC 6.3.4.15). Catalysed by BirA family transcriptional regulator, biotin operon repressor / biotin---[acetyl-CoA-carboxylase] ligase: LRP31_17790.

Modules complete in this genome
- Biotin biosynthesis, pimeloyl-ACP/CoA => biotin (M00123)
